# RNA biosynthesis > DNA-dependent RNA polymerase (Pol) complexes > Pol I-V shared regulatory components > subunit 8

Organism: Asparagus officinalis
Source: MapMan bin assignment (PLAZA 5.0)

Genes assigned to this bin (1):
- evm.TU.AsparagusV1_01.1212.V1.1

Identifier: 15.1.6.6
Parent bin: RNA biosynthesis > DNA-dependent RNA polymerase (Pol) complexes > Pol I-V shared regulatory components
